Pathway: Cationic antimicrobial peptide (CAMP) resistance - Pseudooceanicola spongiae
KEGG pathway pshq01503
Organism: Pseudooceanicola spongiae (Prokaryotes > Bacteria > Alphaproteobacteria > Pseudooceanicola)
Derived from the reference map by orthology, which does not show that the pathway is active here.
Class: Human Diseases > Drug resistance: antimicrobial

Interactions and regulation (reference wiring, genes placed by orthology)
- Key: -> activation, -| inhibition, => induced expression, =| repressed expression, --- binding, -+- dissociation, ..> indirect effect, -/- lost interaction, ... state change.
- F3W81_12200 [acrA]/F3W81_20020 [acrA] --- F3W81_12195 [acrB]
- the complex of F3W81_12200 [acrA]/F3W81_20020 [acrA] + F3W81_12195 [acrB] --- F3W81_09850 [tolC]
- lpxA -> KDO2-lipid A

Genes
- F3W81_00590: AMIN domain-containing protein [K01448; EC 3.5.1.28]
- F3W81_09750: Do family serine endopeptidase [K04771; EC 3.4.21.107]
- F3W81_12200: efflux RND transporter periplasmic adaptor subunit [K03585]
- F3W81_20020: HlyD family efflux transporter periplasmic adaptor subunit [K03585]
- F3W81_12195: efflux RND transporter permease subunit [K18138]
- F3W81_09850: TolC family outer membrane protein [K12340]
- lpxA (F3W81_05205): acyl-ACP--UDP-N-acetylglucosamine O-acyltransferase [K00677; EC 2.3.1.129]
- F3W81_04105: DUF2156 domain-containing protein [K14205; EC 2.3.2.3]
- mprF (F3W81_19325): bifunctional lysylphosphatidylglycerol flippase/synthetase MprF [K14205; EC 2.3.2.3]
